L-lysine biosynthesis via DAP pathway in Campylobacter sputorum subsp. sputorum

Class: Amino-acid biosynthesis. Proteins placed by automatic annotation (unreviewed entries).

Sub-pathway: (S)-tetrahydrodipicolinate from L-aspartate
Step 1 of 4: aspartate kinase (EC 2.7.2.4). Genes: lysC (NCTC12475_01585, A0A381DL52)
  L-aspartate + ATP = 4-phospho-L-aspartate + ADP [RHEA:23776]
Step 2 of 4: aspartate-semialdehyde dehydrogenase (EC 1.2.1.11). Genes: asd (NCTC12475_00981, A0A381DJ92)
  L-aspartate 4-semialdehyde + phosphate + NADP(+) = 4-phospho-L-aspartate + NADPH + H(+) [RHEA:24284]
Step 3 of 4: 4-hydroxy-tetrahydrodipicolinate synthase (EC 4.3.3.7). Genes: dapA (NCTC12475_00478, A0A381DIJ3)
  L-aspartate 4-semialdehyde + pyruvate = (2S,4S)-4-hydroxy-2,3,4,5-tetrahydrodipicolinate + H2O + H(+) [RHEA:34171]
Step 4 of 4: 4-hydroxy-tetrahydrodipicolinate reductase (EC 1.17.1.8). Genes: dapB (NCTC12475_00716, A0A381DIK4)
  (S)-2,3,4,5-tetrahydrodipicolinate + NAD(+) + H2O = (2S,4S)-4-hydroxy-2,3,4,5-tetrahydrodipicolinate + NADH + H(+) [RHEA:35323]
  (S)-2,3,4,5-tetrahydrodipicolinate + NADP(+) + H2O = (2S,4S)-4-hydroxy-2,3,4,5-tetrahydrodipicolinate + NADPH + H(+) [RHEA:35331]

Sub-pathway: DL-2,6-diaminopimelate from (S)-tetrahydrodipicolinate
Step 1 of 1: diaminopimelate dehydrogenase (EC 1.4.1.16). Genes: ddh (NCTC12475_00242, A0A381DH93)
  meso-2,6-diaminopimelate + NADP(+) + H2O = (S)-2-amino-6-oxoheptanedioate + NH4(+) + NADPH + H(+) [RHEA:13561]

Sub-pathway: L-lysine from DL-2,6-diaminopimelate
Step 1 of 1: diaminopimelate decarboxylase (EC 4.1.1.20). Genes: lysA (NCTC12475_00764, A0A381DJ59)
  meso-2,6-diaminopimelate + H(+) = L-lysine + CO2 [RHEA:15101]
